Fatty acid biosynthesis in Paenibacillus montanisoli

Class: Lipid metabolism. Proteins placed by automatic annotation (unreviewed entries).

Member: enoyl-[acyl-carrier-protein] reductase (NADH) (EC 1.3.1.9); trans-2-enoyl-CoA reductase (NAD(+)) (EC 1.3.1.44). Genes: fabV (DL346_04105, A0A328U6F6)
  a 2,3-saturated acyl-[ACP] + NAD(+) = a (2E)-enoyl-[ACP] + NADH + H(+) [RHEA:10240]
  a 2,3-saturated acyl-CoA + NAD(+) = a (2E)-enoyl-CoA + NADH + H(+) [RHEA:18177]
Member: beta-ketoacyl-[acyl-carrier-protein] synthase III (EC 2.3.1.180); branched-chain beta-ketoacyl-[acyl-carrier-protein] synthase (EC 2.3.1.300). Genes: fabH (DL346_12925, A0A328U0I4), fabH (DL346_02785, A0A328U944)
  malonyl-[ACP] + acetyl-CoA + H(+) = 3-oxobutanoyl-[ACP] + CO2 + CoA [RHEA:12080]
  2-methylpropanoyl-CoA + malonyl-[ACP] + H(+) = 4-methyl-3-oxopentanoyl-[ACP] + CO2 + CoA [RHEA:42268]
  3-methylbutanoyl-CoA + malonyl-[ACP] + H(+) = 5-methyl-3-oxohexanoyl-[ACP] + CO2 + CoA [RHEA:42272]
  (2S)-2-methylbutanoyl-CoA + malonyl-[ACP] + H(+) = (4S)-4-methyl-3-oxohexanoyl-[ACP] + CO2 + CoA [RHEA:42276]
Member: 3-oxoacyl-[acyl-carrier-protein] reductase (EC 1.1.1.100). Genes: DL346_12915 (A0A328U8A0)
  a (3R)-hydroxyacyl-[ACP] + NADP(+) = a 3-oxoacyl-[ACP] + NADPH + H(+) [RHEA:17397]
Member: beta-ketoacyl-[acyl-carrier-protein] synthase I (EC 2.3.1.41); beta-ketoacyl-[acyl-carrier-protein] synthase II (EC 2.3.1.179). Genes: fabF (DL346_12905, A0A328U859)
  a fatty acyl-[ACP] + malonyl-[ACP] + H(+) = a 3-oxoacyl-[ACP] + holo-[ACP] + CO2 [RHEA:22836]
  (9Z)-hexadecenoyl-[ACP] + malonyl-[ACP] + H(+) = 3-oxo-(11Z)-octadecenoyl-[ACP] + holo-[ACP] + CO2 [RHEA:55040]
Other members. Genes: acpP (DL346_12910, A0A328U5T6), accB (DL346_13955, A0A328U6B7)
